Target: Syap1
Organism: Mus musculus (translated from human by orthology)
Evidence: text mining, prediction, high-throughput screens or automatic expansion of pathway diagrams; not curated as such by hand
Identifier: Q9D5V6
Protein name: Synapse-associated protein 1

Text-mined or predicted regulation:
Cdk2 (Cyclin-dependent kinase 2) acts on Syap1 [NetworKIN; PMID 17570479]
Gsk3b (Glycogen synthase kinase-3 beta) acts on Syap1 [NetworKIN; PMID 17570479]
Transcription factors without a cited paper, each regulates transcription of Syap1: Cebpa, E2f4, Egr1, Ets1, Foxa1, Foxp1, Hnf4a, Znf263 [PAZAR, DoRothEA confidence D]
Phosphorylation at Thr262 by Cdk2 [KEA; PMID 17570479]; Gsk3b [KEA; PMID 17570479]